Caprolactam degradation - Blastomonas fulva
KEGG pathway bfw00930
Organism: Blastomonas fulva (Prokaryotes > Bacteria > Alphaproteobacteria > Blastomonas)
Derived from the reference map by orthology, which does not show that the pathway is active here.
Class: Metabolism > Xenobiotics biodegradation and metabolism

[Reactions]
  Cyclohexanone => epsilon-Caprolactone. Cyclohexanone + Oxygen + NADPH + H+ <=> epsilon-Caprolactone + NADP+ + H2O (R02231, EC 1.14.13.22). Catalysed by cyclohexanone monooxygenase: B5J99_13040.
  epsilon-Caprolactone => 6-Hydroxyhexanoic acid. epsilon-Caprolactone + H2O <=> 6-Hydroxyhexanoic acid (R03751, EC 3.1.1.17). Catalysed by gluconolactonase: B5J99_15725.
  Adipyl-CoA => 5-Carboxy-2-pentenoyl-CoA. Adipyl-CoA + FAD <=> 5-Carboxy-2-pentenoyl-CoA + FADH2 (R06943, EC 1.3.99.-). Catalysed by acyl-CoA dehydrogenase: B5J99_14910.
  5-Carboxy-2-pentenoyl-CoA => (3S)-3-Hydroxyadipyl-CoA. 5-Carboxy-2-pentenoyl-CoA + H2O <=> (3S)-3-Hydroxyadipyl-CoA (R06942, EC 4.2.1.17). Catalysed by enoyl-CoA hydratase: B5J99_16795.
  Cyclohexyl isocyanide => N-Cyclohexylformamide. N-Cyclohexylformamide <=> Cyclohexyl isocyanide + H2O (R05771, EC 4.2.1.103). Catalysed by cyclohexyl-isocyanide hydratase: B5J99_15045.
